A KEGG organism pathway
Organism: Dyella caseinilytica (Prokaryotes > Bacteria > other Gammaproteobacteria > Dyella)
Projected from a reference pathway through KEGG orthologs, so not all of it need apply to this organism.

## Genes
- mfd (ISN74_13815): transcription-repair coupling factor [K03723; EC 5.6.2.4]
- uvrA (ISN74_06300): excinuclease ABC subunit UvrA [K03701]
- uvrB (ISN74_04025): excinuclease ABC subunit UvrB [K03702]
- uvrC (ISN74_10680): excinuclease ABC subunit UvrC [K03703]
- ISN74_01640: ATP-dependent DNA helicase [K03657; EC 5.6.2.4]
- ISN74_12120: UvrD-helicase domain-containing protein [K03657; EC 5.6.2.4]
- polA (ISN74_01725): DNA polymerase I [K02335; EC 2.7.7.7]
- ligA (ISN74_10570): NAD-dependent DNA ligase LigA [K01972; EC 6.5.1.2]

Name of this pathway: Nucleotide excision repair - Dyella caseinilytica
KEGG pathway dcs03420
Class: Genetic Information Processing > Replication and repair

Nucleotide excision repair (NER) is a mechanism to recognize and repair bulky DNA damage caused by compounds, environmental carcinogens, and exposure to UV-light. In humans hereditary defects in the NER pathway are linked to at least three diseases: xeroderma pigmentosum (XP), Cockayne syndrome (CS), and trichothiodystrophy (TTD). The repair of damaged DNA involves at least 30 polypeptides within two different sub-pathways of NER known as transcription-coupled repair (TCR-NER) and global genome repair (GGR-NER). TCR refers to the expedited repair of lesions located in the actively transcribed strand of genes by RNA polymerase II (RNAP II). In GGR-NER the first step of damage recognition involves XPC-hHR23B complex together with XPE complex (in prokaryotes, uvrAB complex). The following steps of GGR-NER and TCR-NER are similar.
